D-alanine biosynthesis in Pontibacter ramchanderi

Class: Amino-acid biosynthesis. Proteins placed by automatic annotation (unreviewed entries).

Sub-pathway: D-alanine from L-alanine
Step 1 of 1: alanine racemase (EC 5.1.1.1). Genes: BD749_3775 (A0A2N3U747), BD749_0416 (A0A2N3V1H7)
  L-alanine = D-alanine [RHEA:20249]
